A KEGG organism pathway
Organism: Thalassolituus oleivorans MIL-1 (Prokaryotes > Bacteria > other Gammaproteobacteria > Thalassolituus)
The steps and any description are KEGG's general ones. This genome's genes are matched to them by orthology.

## Reaction sequence 1
1. L-Glutamate => L-Glutamyl 5-phosphate. ATP + L-Glutamate <=> ADP + L-Glutamyl 5-phosphate (R00239, EC 2.7.2.11). Catalysed by glutamate 5-kinase: TOL_2884.
2. L-Glutamyl 5-phosphate => L-Glutamate 5-semialdehyde. L-Glutamate 5-semialdehyde + Orthophosphate + NADP+ <=> L-Glutamyl 5-phosphate + NADPH + H+ (R03313, EC 1.2.1.41). Catalysed by glutamate-5-semialdehyde dehydrogenase: TOL_2907.
3. L-Glutamate 5-semialdehyde <=> (S)-1-Pyrroline-5-carboxylate. L-Glutamate 5-semialdehyde <=> (S)-1-Pyrroline-5-carboxylate + H2O (R03314). Non-enzymatic.
4. (S)-1-Pyrroline-5-carboxylate <=> L-Proline. L-Proline + NADP+ <=> (S)-1-Pyrroline-5-carboxylate + NADPH + H+ (R01251, EC 1.5.1.2). Catalysed by pyrroline-5-carboxylate reductase: TOL_3528.

## Reaction sequence 2
1. L-Proline => (S)-1-Pyrroline-5-carboxylate. L-Proline + Quinone <=> (S)-1-Pyrroline-5-carboxylate + Hydroquinone (R01253, EC 1.5.5.2). Catalysed by RHH-type transcriptional regulator, proline utilization regulon repressor / proline dehydrogenase / delta 1-pyrroline-5-carboxylate dehydrogenase: TOL_2050.
2. (S)-1-Pyrroline-5-carboxylate <=> L-Glutamate 5-semialdehyde. L-Glutamate 5-semialdehyde <=> (S)-1-Pyrroline-5-carboxylate + H2O (R03314). Non-enzymatic.
3. L-Glutamate 5-semialdehyde => L-Glutamate. L-Glutamate 5-semialdehyde + NADP+ + H2O <=> L-Glutamate + NADPH + H+ (R13148, EC 1.2.1.88). Catalysed by RHH-type transcriptional regulator, proline utilization regulon repressor / proline dehydrogenase / delta 1-pyrroline-5-carboxylate dehydrogenase: TOL_2050.

## Reaction sequence 3 (genes listed for only part of it)
1. L-Arginine => Agmatine. Reaction R00566. No gene is listed for this step.
2. Agmatine => Putrescine. Reaction R01157. No gene is listed for this step.
3. New starting compound: S-Adenosyl-L-methionine => S-Adenosylmethioninamine. S-Adenosyl-L-methionine + H+ <=> S-Adenosylmethioninamine + CO2 (R00178, EC 4.1.1.50). Catalysed by S-adenosylmethionine decarboxylase: TOL_0656.
4. S-Adenosylmethioninamine + Putrescine => Spermidine. S-Adenosylmethioninamine + Putrescine <=> 5'-Methylthioadenosine + Spermidine (R01920, EC 2.5.1.16). Catalysed by spermidine synthase: TOL_0021, TOL_0066.

## Further reactions
  N4-Acetylaminobutanal => 4-Acetamidobutanoate. N4-Acetylaminobutanal + NAD+ + H2O <=> 4-Acetamidobutanoate + NADH + H+ (R05050, EC 1.2.1.3). Catalysed by aldehyde dehydrogenase (NAD+): TOL_1421.
  (S)-1-Pyrroline-5-carboxylate <=> L-Proline. L-Proline + NAD+ <=> (S)-1-Pyrroline-5-carboxylate + NADH + H+ (R01248, EC 1.5.1.2). Catalysed by pyrroline-5-carboxylate reductase: TOL_3528.
  L-Ornithine => Putrescine. L-Ornithine <=> Putrescine + CO2 (R00670, EC 4.1.1.17). Catalysed by ornithine decarboxylase: TOL_0882.
  4-Guanidinobutanamide => 4-Guanidinobutanoate. 4-Guanidinobutanamide + H2O <=> 4-Guanidinobutanoate + Ammonia (R03180, EC 3.5.1.4). Catalysed by amidase: TOL_1384, TOL_2677.
  4-Aminobutyraldehyde => 4-Aminobutanoate. 4-Aminobutyraldehyde + NADP+ + H2O <=> 4-Aminobutanoate + NADPH + H+ (R01986, EC 1.2.1.3). Catalysed by aldehyde dehydrogenase (NAD+): TOL_1421.
  4-Aminobutyraldehyde => 4-Aminobutanoate. 4-Aminobutyraldehyde + NAD+ + H2O <=> 4-Aminobutanoate + NADH + H+ (R02549, EC 1.2.1.3). Catalysed by aldehyde dehydrogenase (NAD+): TOL_1421.
  Creatinine <=> Creatine. Creatinine + H2O <=> Creatine (R01884, EC 3.5.2.10). Catalysed by creatinine amidohydrolase: TOL_2412.
  Creatinine => N-Methylhydantoin. Creatinine + H2O <=> N-Methylhydantoin + Ammonia (R02922, EC 3.5.4.21). Catalysed by cytosine/creatinine deaminase: TOL_1201.
  L-Glutamate 5-semialdehyde => L-Glutamate. L-Glutamate 5-semialdehyde + NAD+ + H2O <=> L-Glutamate + NADH + H+ (R00245, EC 1.2.1.88). Catalysed by RHH-type transcriptional regulator, proline utilization regulon repressor / proline dehydrogenase / delta 1-pyrroline-5-carboxylate dehydrogenase: TOL_2050.
  (S)-1-Pyrroline-5-carboxylate => L-Glutamate. (S)-1-Pyrroline-5-carboxylate + NAD+ + 2 H2O <=> L-Glutamate + NADH + H+ (R00707, EC 1.2.1.88). Catalysed by RHH-type transcriptional regulator, proline utilization regulon repressor / proline dehydrogenase / delta 1-pyrroline-5-carboxylate dehydrogenase: TOL_2050.
  L-1-Pyrroline-3-hydroxy-5-carboxylate => Hydroxyproline. Hydroxyproline + NAD+ <=> L-1-Pyrroline-3-hydroxy-5-carboxylate + NADH + H+ (R03291, EC 1.5.1.2). Catalysed by pyrroline-5-carboxylate reductase: TOL_3528.
  L-1-Pyrroline-3-hydroxy-5-carboxylate => Hydroxyproline. Hydroxyproline + NADP+ <=> L-1-Pyrroline-3-hydroxy-5-carboxylate + NADPH + H+ (R03293, EC 1.5.1.2). Catalysed by pyrroline-5-carboxylate reductase: TOL_3528.
  L-4-Hydroxyglutamate semialdehyde => L-erythro-4-Hydroxyglutamate. L-erythro-4-Hydroxyglutamate + NADH + H+ <=> L-4-Hydroxyglutamate semialdehyde + NAD+ + H2O (R05051, EC 1.2.1.88). Catalysed by RHH-type transcriptional regulator, proline utilization regulon repressor / proline dehydrogenase / delta 1-pyrroline-5-carboxylate dehydrogenase: TOL_2050.
  L-erythro-4-Hydroxyglutamate => (4R)-4-Hydroxy-2-oxoglutarate. L-erythro-4-Hydroxyglutamate + 2-Oxoglutarate <=> (4R)-4-Hydroxy-2-oxoglutarate + L-Glutamate (R05052, EC 2.6.1.1). Catalysed by aspartate aminotransferase: TOL_2257.
  L-1-Pyrroline-3-hydroxy-5-carboxylate => L-erythro-4-Hydroxyglutamate. L-1-Pyrroline-3-hydroxy-5-carboxylate + NAD+ + 2 H2O <=> L-erythro-4-Hydroxyglutamate + NADH + H+ (R04444, EC 1.2.1.88). Catalysed by RHH-type transcriptional regulator, proline utilization regulon repressor / proline dehydrogenase / delta 1-pyrroline-5-carboxylate dehydrogenase: TOL_2050.
  L-1-Pyrroline-3-hydroxy-5-carboxylate => L-erythro-4-Hydroxyglutamate. L-1-Pyrroline-3-hydroxy-5-carboxylate + NADP+ + 2 H2O <=> L-erythro-4-Hydroxyglutamate + NADPH + H+ (R04445, EC 1.2.1.88). Catalysed by RHH-type transcriptional regulator, proline utilization regulon repressor / proline dehydrogenase / delta 1-pyrroline-5-carboxylate dehydrogenase: TOL_2050.

Name of this pathway: Arginine and proline metabolism - Thalassolituus oleivorans MIL-1
KEGG pathway tol00330
Class: Metabolism > Amino acid metabolism

## Modules complete in this genome
  Proline biosynthesis, glutamate => proline (M00015)
  Proline degradation, proline => glutamate (M00970)
